One carbon pool by folate - Opitutaceae bacterium TAV5
KEGG pathway obt00670
Organism: Opitutaceae bacterium TAV5 (Prokaryotes > Bacteria > Verrucomicrobiota > unclassified Opitutaceae)
The steps and any description are KEGG's general ones. This genome's genes are matched to them by orthology.
Class: Metabolism > Metabolism of cofactors and vitamins

[C1-unit interconversion, prokaryotes (module M00140, partly present)]
Step 1: Tetrahydrofolate <=> 5,10-Methylenetetrahydrofolate. 5,10-Methylenetetrahydrofolate + Glycine + H2O <=> Tetrahydrofolate + L-Serine (R00945, EC 2.1.2.1). Catalysed by glycine hydroxymethyltransferase: glyA (OPIT5_05445).
Step 2: 5,10-Methylenetetrahydrofolate <=> 5,10-Methenyltetrahydrofolate. 5,10-Methylenetetrahydrofolate + NADP+ <=> 5,10-Methenyltetrahydrofolate + NADPH (R01220, EC 1.5.1.5). Catalysed by methylenetetrahydrofolate dehydrogenase (NADP+) / methenyltetrahydrofolate cyclohydrolase: OPIT5_21585.
Step 3: 5,10-Methenyltetrahydrofolate <=> 10-Formyltetrahydrofolate. 5,10-Methenyltetrahydrofolate + H2O <=> 10-Formyltetrahydrofolate + H+ (R01655, EC 3.5.4.9). Catalysed by methylenetetrahydrofolate dehydrogenase (NADP+) / methenyltetrahydrofolate cyclohydrolase: OPIT5_21585.
Step 4: 10-Formyltetrahydrofolate <=> Tetrahydrofolate. Reaction R00943. No gene is listed for this step.

[Methionine degradation (module M00035, partly present)]
Step 1: L-Methionine => S-Adenosyl-L-methionine. Orthophosphate + Diphosphate + S-Adenosyl-L-methionine <=> ATP + L-Methionine + H2O (R00177, EC 2.5.1.6). Catalysed by S-adenosylmethionine synthetase: OPIT5_07330.
Step 2: S-Adenosyl-L-methionine => S-Adenosyl-L-homocysteine. S-Adenosyl-L-methionine + DNA cytosine <=> S-Adenosyl-L-homocysteine + 5-Methylcytosine in DNA (R04858, EC 2.1.1.37). Catalysed by DNA (cytosine-5)-methyltransferase 1: OPIT5_06130, OPIT5_28690.
Step 3: S-Adenosyl-L-homocysteine => L-Homocysteine. S-Adenosyl-L-homocysteine + H2O <=> Adenosine + L-Homocysteine (R00192, EC 3.13.2.1). Catalysed by adenosylhomocysteinase: OPIT5_07325.
Step 4: L-Serine + L-Homocysteine => L-Cystathionine. Reaction R01290. No gene is listed for this step.

[Further reactions]
* 5-Methyltetrahydrofolate <=> Tetrahydrofolate. 5-Methyltetrahydrofolate + L-Homocysteine <=> Tetrahydrofolate + L-Methionine (R00946, EC 2.1.1.13). Catalysed by 5-methyltetrahydrofolate--homocysteine methyltransferase: OPIT5_05015, OPIT5_05020.
* Tetrahydrofolate <=> 5,10-Methylenetetrahydrofolate. [Protein]-S8-aminomethyldihydrolipoyllysine + Tetrahydrofolate <=> Dihydrolipoylprotein + 5,10-Methylenetetrahydrofolate + Ammonia (R04125, EC 2.1.2.10). Catalysed by glycine cleavage system T protein (aminomethyltransferase): OPIT5_15980.
* 5,10-Methylenetetrahydrofolate => 5-Methyltetrahydrofolate. 5-Methyltetrahydrofolate + NAD+ <=> 5,10-Methylenetetrahydrofolate + NADH + H+ (R07168, EC 1.5.1.54). Catalysed by methylenetetrahydrofolate reductase (NADH): OPIT5_19790.
* 5,10-Methenyltetrahydrofolate => Folinic acid. Folinic acid <=> 5,10-Methenyltetrahydrofolate + H2O (R02300, EC 2.1.2.10). Catalysed by glycine cleavage system T protein (aminomethyltransferase): OPIT5_15980.
* 5,10-Methenyltetrahydrofolate => Tetrahydrofolate. 5'-Phosphoribosylglycinamide + 5,10-Methenyltetrahydrofolate + H2O <=> 5'-Phosphoribosyl-N-formylglycinamide + Tetrahydrofolate (R04326, EC 2.1.2.2). Catalysed by phosphoribosylglycinamide formyltransferase 1: OPIT5_09400.
* 10-Formyltetrahydrofolate => Tetrahydrofolate. 10-Formyltetrahydrofolate + H2O <=> Formate + Tetrahydrofolate (R00944, EC 3.5.1.10). Catalysed by formyltetrahydrofolate deformylase: OPIT5_27990.
* 10-Formyltetrahydrofolate <=> Tetrahydrofolate. 10-Formyltetrahydrofolate + 5'-Phosphoribosylglycinamide <=> Tetrahydrofolate + 5'-Phosphoribosyl-N-formylglycinamide (R04325, EC 2.1.2.2). Catalysed by phosphoribosylglycinamide formyltransferase 1: OPIT5_09400.
* 10-Formyltetrahydrofolate <=> Tetrahydrofolate. 10-Formyltetrahydrofolate + 1-(5'-Phosphoribosyl)-5-amino-4-imidazolecarboxamide <=> Tetrahydrofolate + 1-(5'-Phosphoribosyl)-5-formamido-4-imidazolecarboxamide (R04560, EC 2.1.2.3). Catalysed by phosphoribosylaminoimidazolecarboxamide formyltransferase / IMP cyclohydrolase: OPIT5_24315.

[Other genes on the map]
* OPIT5_08555: glycine dehydrogenase [K00281; EC 1.4.4.2]
* OPIT5_03685: dihydrolipoyl dehydrogenase [K00382; EC 1.8.1.4]
* OPIT5_18295: dihydrolipoamide dehydrogenase [K00382; EC 1.8.1.4]
* OPIT5_15985: glycine cleavage system protein H [K02437]

[Modules complete in this genome]
* Glycine cleavage system (M00621)
